One subsystem of ecModel_batch_curated (Yeast-Species-GEMs, ec_Zygosaccharomyces_rouxii_GEM), a genome-scale metabolic model of Zygosaccharomyces rouxii: 229 reactions and 19 genes (part 2 of 2).

- H2O + 1-phosphatidyl-1D-myo-inositol 3,5-bisphosphate (1-16:1, 2-16:1) -> phosphate + 1-phosphatidyl-1D-myo-inositol 3-phosphate (1-16:1, 2-16:1) in the cytoplasm. PI 3,5-P2 phosphatase (1-16:1, 2-16:1), cytoplasm (EC 3.1.3.-, 3.1.3.36), encoded by ZYRO0B09702g or C5DVU1_ZYGRC.
- H2O + 1-phosphatidyl-1D-myo-inositol 3-phosphate (1-16:1, 2-16:1) -> phosphate + 1-phosphatidyl-1D-myo-inositol (1-16:1, 2-16:1) in the cytoplasm. PI 3-P phosphatase (1-16:1, 2-16:1), cytoplasm (EC 3.1.3.-, 3.1.3.36, 3.1.3.64), encoded by ZYRO0B09702g or C5DVU1_ZYGRC or C5E149_ZYGRC.
- H2O + 1-phosphatidyl-1D-myo-inositol 3,5-bisphosphate (1-18:0, 2-16:1) -> phosphate + 1-phosphatidyl-1D-myo-inositol 3-phosphate (1-18:0, 2-16:1) in the cytoplasm. PI 3,5-P2 phosphatase (1-18:0, 2-16:1), cytoplasm (EC 3.1.3.-, 3.1.3.36), encoded by ZYRO0B09702g or C5DVU1_ZYGRC.
- H2O + 1-phosphatidyl-1D-myo-inositol 3-phosphate (1-18:0, 2-16:1) -> phosphate + 1-phosphatidyl-1D-myo-inositol (1-18:0, 2-16:1) in the cytoplasm. PI 3-P phosphatase (1-18:0, 2-16:1), cytoplasm (EC 3.1.3.-, 3.1.3.36, 3.1.3.64), encoded by ZYRO0B09702g or C5DVU1_ZYGRC or C5E149_ZYGRC.
- H2O + 1-phosphatidyl-1D-myo-inositol 3,5-bisphosphate (1-18:1, 2-16:1) -> phosphate + 1-phosphatidyl-1D-myo-inositol 3-phosphate (1-18:1, 2-16:1) in the cytoplasm. PI 3,5-P2 phosphatase (1-18:1, 2-16:1), cytoplasm (EC 3.1.3.-, 3.1.3.36), encoded by ZYRO0B09702g or C5DVU1_ZYGRC.
- H2O + 1-phosphatidyl-1D-myo-inositol 3-phosphate (1-18:1, 2-16:1) -> phosphate + 1-phosphatidyl-1D-myo-inositol (1-18:1, 2-16:1) in the cytoplasm. PI 3-P phosphatase (1-18:1, 2-16:1), cytoplasm (EC 3.1.3.-, 3.1.3.36, 3.1.3.64), encoded by ZYRO0B09702g or C5DVU1_ZYGRC or C5E149_ZYGRC.
- H2O + 1-phosphatidyl-1D-myo-inositol 3,5-bisphosphate (1-16:0, 2-18:1) -> phosphate + 1-phosphatidyl-1D-myo-inositol 3-phosphate (1-16:0, 2-18:1) in the cytoplasm. PI 3,5-P2 phosphatase (1-16:0, 2-18:1), cytoplasm (EC 3.1.3.-, 3.1.3.36), encoded by ZYRO0B09702g or C5DVU1_ZYGRC.
- H2O + 1-phosphatidyl-1D-myo-inositol 3-phosphate (1-16:0, 2-18:1) -> phosphate + 1-phosphatidyl-1D-myo-inositol (1-16:0, 2-18:1) in the cytoplasm. PI 3-P phosphatase (1-16:0, 2-18:1), cytoplasm (EC 3.1.3.-, 3.1.3.36, 3.1.3.64), encoded by ZYRO0B09702g or C5DVU1_ZYGRC or C5E149_ZYGRC.
- H2O + 1-phosphatidyl-1D-myo-inositol 3,5-bisphosphate (1-16:1, 2-18:1) -> phosphate + 1-phosphatidyl-1D-myo-inositol 3-phosphate (1-16:1, 2-18:1) in the cytoplasm. PI 3,5-P2 phosphatase (1-16:1, 2-18:1), cytoplasm (EC 3.1.3.-, 3.1.3.36), encoded by ZYRO0B09702g or C5DVU1_ZYGRC.
- H2O + 1-phosphatidyl-1D-myo-inositol 3-phosphate (1-16:1, 2-18:1) -> phosphate + 1-phosphatidyl-1D-myo-inositol (1-16:1, 2-18:1) in the cytoplasm. PI 3-P phosphatase (1-16:1, 2-18:1), cytoplasm (EC 3.1.3.-, 3.1.3.36, 3.1.3.64), encoded by ZYRO0B09702g or C5DVU1_ZYGRC or C5E149_ZYGRC.
- H2O + 1-phosphatidyl-1D-myo-inositol 3,5-bisphosphate (1-18:0, 2-18:1) -> phosphate + 1-phosphatidyl-1D-myo-inositol 3-phosphate (1-18:0, 2-18:1) in the cytoplasm. PI 3,5-P2 phosphatase (1-18:0, 2-18:1), cytoplasm (EC 3.1.3.-, 3.1.3.36), encoded by ZYRO0B09702g or C5DVU1_ZYGRC.
- H2O + 1-phosphatidyl-1D-myo-inositol 3-phosphate (1-18:0, 2-18:1) -> phosphate + 1-phosphatidyl-1D-myo-inositol (1-18:0, 2-18:1) in the cytoplasm. PI 3-P phosphatase (1-18:0, 2-18:1), cytoplasm (EC 3.1.3.-, 3.1.3.36, 3.1.3.64), encoded by ZYRO0B09702g or C5DVU1_ZYGRC or C5E149_ZYGRC.
- H2O + 1-phosphatidyl-1D-myo-inositol 3,5-bisphosphate (1-18:1, 2-18:1) -> phosphate + 1-phosphatidyl-1D-myo-inositol 3-phosphate (1-18:1, 2-18:1) in the cytoplasm. PI 3,5-P2 phosphatase (1-18:1, 2-18:1), cytoplasm (EC 3.1.3.-, 3.1.3.36), encoded by ZYRO0B09702g or C5DVU1_ZYGRC.
- H2O + 1-phosphatidyl-1D-myo-inositol 3-phosphate (1-18:1, 2-18:1) -> phosphate + 1-phosphatidyl-1D-myo-inositol (1-18:1, 2-18:1) in the cytoplasm. PI 3-P phosphatase (1-18:1, 2-18:1), cytoplasm (EC 3.1.3.-, 3.1.3.36, 3.1.3.64), encoded by ZYRO0B09702g or C5DVU1_ZYGRC or C5E149_ZYGRC.
- H2O + 1-phosphatidyl-1D-myo-inositol 4,5-bisphosphate (1-16:0, 2-16:1) -> phosphate + 1-phosphatidyl-1D-myo-inositol 4-phosphate (1-16:0, 2-16:1) in the cytoplasm. PI 4,5-P2 phosphatase (1-16:0, 2-16:1), cytoplasm (EC 3.1.3.-, 3.1.3.36), encoded by ZYRO0B09702g or C5DVU1_ZYGRC.
- H2O + 1-phosphatidyl-1D-myo-inositol 4-phosphate (1-16:0, 2-16:1) -> phosphate + 1-phosphatidyl-1D-myo-inositol (1-16:0, 2-16:1) in the cytoplasm. PI 4-P phosphatase (1-16:0, 2-16:1), cytoplasm (EC 3.1.3.-, 3.1.3.36), encoded by ZYRO0B09702g or C5DVU1_ZYGRC.
- H2O + 1-phosphatidyl-1D-myo-inositol 4,5-bisphosphate (1-16:1, 2-16:1) -> phosphate + 1-phosphatidyl-1D-myo-inositol 4-phosphate (1-16:1, 2-16:1) in the cytoplasm. PI 4,5-P2 phosphatase (1-16:1, 2-16:1), cytoplasm (EC 3.1.3.-, 3.1.3.36), encoded by ZYRO0B09702g or C5DVU1_ZYGRC.
- H2O + 1-phosphatidyl-1D-myo-inositol 4-phosphate (1-16:1, 2-16:1) -> phosphate + 1-phosphatidyl-1D-myo-inositol (1-16:1, 2-16:1) in the cytoplasm. PI 4-P phosphatase (1-16:1, 2-16:1), cytoplasm (EC 3.1.3.-, 3.1.3.36), encoded by ZYRO0B09702g or C5DVU1_ZYGRC.
- H2O + 1-phosphatidyl-1D-myo-inositol 4,5-bisphosphate (1-18:0, 2-16:1) -> phosphate + 1-phosphatidyl-1D-myo-inositol 4-phosphate (1-18:0, 2-16:1) in the cytoplasm. PI 4,5-P2 phosphatase (1-18:0, 2-16:1), cytoplasm (EC 3.1.3.-, 3.1.3.36), encoded by ZYRO0B09702g or C5DVU1_ZYGRC.
- H2O + 1-phosphatidyl-1D-myo-inositol 4-phosphate (1-18:0, 2-16:1) -> phosphate + 1-phosphatidyl-1D-myo-inositol (1-18:0, 2-16:1) in the cytoplasm. PI 4-P phosphatase (1-18:0, 2-16:1), cytoplasm (EC 3.1.3.-, 3.1.3.36), encoded by ZYRO0B09702g or C5DVU1_ZYGRC.
- H2O + 1-phosphatidyl-1D-myo-inositol 4,5-bisphosphate (1-18:1, 2-16:1) -> phosphate + 1-phosphatidyl-1D-myo-inositol 4-phosphate (1-18:1, 2-16:1) in the cytoplasm. PI 4,5-P2 phosphatase (1-18:1, 2-16:1), cytoplasm (EC 3.1.3.-, 3.1.3.36), encoded by ZYRO0B09702g or C5DVU1_ZYGRC.
- H2O + 1-phosphatidyl-1D-myo-inositol 4-phosphate (1-18:1, 2-16:1) -> phosphate + 1-phosphatidyl-1D-myo-inositol (1-18:1, 2-16:1) in the cytoplasm. PI 4-P phosphatase (1-18:1, 2-16:1), cytoplasm (EC 3.1.3.-, 3.1.3.36), encoded by ZYRO0B09702g or C5DVU1_ZYGRC.
- H2O + 1-phosphatidyl-1D-myo-inositol 4,5-bisphosphate (1-16:0, 2-18:1) -> phosphate + 1-phosphatidyl-1D-myo-inositol 4-phosphate (1-16:0, 2-18:1) in the cytoplasm. PI 4,5-P2 phosphatase (1-16:0, 2-18:1), cytoplasm (EC 3.1.3.-, 3.1.3.36), encoded by ZYRO0B09702g or C5DVU1_ZYGRC.
- H2O + 1-phosphatidyl-1D-myo-inositol 4-phosphate (1-16:0, 2-18:1) -> phosphate + 1-phosphatidyl-1D-myo-inositol (1-16:0, 2-18:1) in the cytoplasm. PI 4-P phosphatase (1-16:0, 2-18:1), cytoplasm (EC 3.1.3.-, 3.1.3.36), encoded by ZYRO0B09702g or C5DVU1_ZYGRC.
- H2O + 1-phosphatidyl-1D-myo-inositol 4,5-bisphosphate (1-16:1, 2-18:1) -> phosphate + 1-phosphatidyl-1D-myo-inositol 4-phosphate (1-16:1, 2-18:1) in the cytoplasm. PI 4,5-P2 phosphatase (1-16:1, 2-18:1), cytoplasm (EC 3.1.3.-, 3.1.3.36), encoded by ZYRO0B09702g or C5DVU1_ZYGRC.
- H2O + 1-phosphatidyl-1D-myo-inositol 4-phosphate (1-16:1, 2-18:1) -> phosphate + 1-phosphatidyl-1D-myo-inositol (1-16:1, 2-18:1) in the cytoplasm. PI 4-P phosphatase (1-16:1, 2-18:1), cytoplasm (EC 3.1.3.-, 3.1.3.36), encoded by ZYRO0B09702g or C5DVU1_ZYGRC.
- H2O + 1-phosphatidyl-1D-myo-inositol 4,5-bisphosphate (1-18:0, 2-18:1) -> phosphate + 1-phosphatidyl-1D-myo-inositol 4-phosphate (1-18:0, 2-18:1) in the cytoplasm. PI 4,5-P2 phosphatase (1-18:0, 2-18:1), cytoplasm (EC 3.1.3.-, 3.1.3.36), encoded by ZYRO0B09702g or C5DVU1_ZYGRC.
- H2O + 1-phosphatidyl-1D-myo-inositol 4-phosphate (1-18:0, 2-18:1) -> phosphate + 1-phosphatidyl-1D-myo-inositol (1-18:0, 2-18:1) in the cytoplasm. PI 4-P phosphatase (1-18:0, 2-18:1), cytoplasm (EC 3.1.3.-, 3.1.3.36), encoded by ZYRO0B09702g or C5DVU1_ZYGRC.
- H2O + 1-phosphatidyl-1D-myo-inositol 4,5-bisphosphate (1-18:1, 2-18:1) -> phosphate + 1-phosphatidyl-1D-myo-inositol 4-phosphate (1-18:1, 2-18:1) in the cytoplasm. PI 4,5-P2 phosphatase (1-18:1, 2-18:1), cytoplasm (EC 3.1.3.-, 3.1.3.36), encoded by ZYRO0B09702g or C5DVU1_ZYGRC.
- H2O + 1-phosphatidyl-1D-myo-inositol 4-phosphate (1-18:1, 2-18:1) -> phosphate + 1-phosphatidyl-1D-myo-inositol (1-18:1, 2-18:1) in the cytoplasm. PI 4-P phosphatase (1-18:1, 2-18:1), cytoplasm (EC 3.1.3.-, 3.1.3.36), encoded by ZYRO0B09702g or C5DVU1_ZYGRC.
- H2O + 1-phosphatidyl-1D-myo-inositol 4,5-bisphosphate (1-16:0, 2-16:1) -> phosphate + 1-phosphatidyl-1D-myo-inositol 4-phosphate (1-16:0, 2-16:1) in the endoplasmic reticulum membrane. PI 4,5-P2 phosphatase (1-16:0, 2-16:1), ER membrane (EC 3.1.3.36), encoded by C5DR27_ZYGRC.
- H2O + 1-phosphatidyl-1D-myo-inositol 4-phosphate (1-16:0, 2-16:1) -> phosphate + 1-phosphatidyl-1D-myo-inositol (1-16:0, 2-16:1) in the endoplasmic reticulum membrane. PI 4-P phosphatase (1-16:0, 2-16:1), ER membrane (EC 3.1.3.-), encoded by C5DZ90_ZYGRC.
- H2O + 1-phosphatidyl-1D-myo-inositol 4,5-bisphosphate (1-16:1, 2-16:1) -> phosphate + 1-phosphatidyl-1D-myo-inositol 4-phosphate (1-16:1, 2-16:1) in the endoplasmic reticulum membrane. PI 4,5-P2 phosphatase (1-16:1, 2-16:1), ER membrane (EC 3.1.3.36), encoded by C5DR27_ZYGRC.
- H2O + 1-phosphatidyl-1D-myo-inositol 4-phosphate (1-16:1, 2-16:1) -> phosphate + 1-phosphatidyl-1D-myo-inositol (1-16:1, 2-16:1) in the endoplasmic reticulum membrane. PI 4-P phosphatase (1-16:1, 2-16:1), ER membrane (EC 3.1.3.-), encoded by C5DZ90_ZYGRC.
- H2O + 1-phosphatidyl-1D-myo-inositol 4,5-bisphosphate (1-18:0, 2-16:1) -> phosphate + 1-phosphatidyl-1D-myo-inositol 4-phosphate (1-18:0, 2-16:1) in the endoplasmic reticulum membrane. PI 4,5-P2 phosphatase (1-18:0, 2-16:1), ER membrane (EC 3.1.3.36), encoded by C5DR27_ZYGRC.
- H2O + 1-phosphatidyl-1D-myo-inositol 4-phosphate (1-18:0, 2-16:1) -> phosphate + 1-phosphatidyl-1D-myo-inositol (1-18:0, 2-16:1) in the endoplasmic reticulum membrane. PI 4-P phosphatase (1-18:0, 2-16:1), ER membrane (EC 3.1.3.-), encoded by C5DZ90_ZYGRC.
- H2O + 1-phosphatidyl-1D-myo-inositol 4,5-bisphosphate (1-18:1, 2-16:1) -> phosphate + 1-phosphatidyl-1D-myo-inositol 4-phosphate (1-18:1, 2-16:1) in the endoplasmic reticulum membrane. PI 4,5-P2 phosphatase (1-18:1, 2-16:1), ER membrane (EC 3.1.3.36), encoded by C5DR27_ZYGRC.
- H2O + 1-phosphatidyl-1D-myo-inositol 4-phosphate (1-18:1, 2-16:1) -> phosphate + 1-phosphatidyl-1D-myo-inositol (1-18:1, 2-16:1) in the endoplasmic reticulum membrane. PI 4-P phosphatase (1-18:1, 2-16:1), ER membrane (EC 3.1.3.-), encoded by C5DZ90_ZYGRC.
- H2O + 1-phosphatidyl-1D-myo-inositol 4,5-bisphosphate (1-16:0, 2-18:1) -> phosphate + 1-phosphatidyl-1D-myo-inositol 4-phosphate (1-16:0, 2-18:1) in the endoplasmic reticulum membrane. PI 4,5-P2 phosphatase (1-16:0, 2-18:1), ER membrane (EC 3.1.3.36), encoded by C5DR27_ZYGRC.
- H2O + 1-phosphatidyl-1D-myo-inositol 4-phosphate (1-16:0, 2-18:1) -> phosphate + 1-phosphatidyl-1D-myo-inositol (1-16:0, 2-18:1) in the endoplasmic reticulum membrane. PI 4-P phosphatase (1-16:0, 2-18:1), ER membrane (EC 3.1.3.-), encoded by C5DZ90_ZYGRC.
- H2O + 1-phosphatidyl-1D-myo-inositol 4,5-bisphosphate (1-16:1, 2-18:1) -> phosphate + 1-phosphatidyl-1D-myo-inositol 4-phosphate (1-16:1, 2-18:1) in the endoplasmic reticulum membrane. PI 4,5-P2 phosphatase (1-16:1, 2-18:1), ER membrane (EC 3.1.3.36), encoded by C5DR27_ZYGRC.
- H2O + 1-phosphatidyl-1D-myo-inositol 4-phosphate (1-16:1, 2-18:1) -> phosphate + 1-phosphatidyl-1D-myo-inositol (1-16:1, 2-18:1) in the endoplasmic reticulum membrane. PI 4-P phosphatase (1-16:1, 2-18:1), ER membrane (EC 3.1.3.-), encoded by C5DZ90_ZYGRC.
- H2O + 1-phosphatidyl-1D-myo-inositol 4,5-bisphosphate (1-18:0, 2-18:1) -> phosphate + 1-phosphatidyl-1D-myo-inositol 4-phosphate (1-18:0, 2-18:1) in the endoplasmic reticulum membrane. PI 4,5-P2 phosphatase (1-18:0, 2-18:1), ER membrane (EC 3.1.3.36), encoded by C5DR27_ZYGRC.
- H2O + 1-phosphatidyl-1D-myo-inositol 4-phosphate (1-18:0, 2-18:1) -> phosphate + 1-phosphatidyl-1D-myo-inositol (1-18:0, 2-18:1) in the endoplasmic reticulum membrane. PI 4-P phosphatase (1-18:0, 2-18:1), ER membrane (EC 3.1.3.-), encoded by C5DZ90_ZYGRC.
- H2O + 1-phosphatidyl-1D-myo-inositol 4,5-bisphosphate (1-18:1, 2-18:1) -> phosphate + 1-phosphatidyl-1D-myo-inositol 4-phosphate (1-18:1, 2-18:1) in the endoplasmic reticulum membrane. PI 4,5-P2 phosphatase (1-18:1, 2-18:1), ER membrane (EC 3.1.3.36), encoded by C5DR27_ZYGRC.
- H2O + 1-phosphatidyl-1D-myo-inositol 4-phosphate (1-18:1, 2-18:1) -> phosphate + 1-phosphatidyl-1D-myo-inositol (1-18:1, 2-18:1) in the endoplasmic reticulum membrane. PI 4-P phosphatase (1-18:1, 2-18:1), ER membrane (EC 3.1.3.-), encoded by C5DZ90_ZYGRC.
- 4-diphospho-1D-myo-inositol pentakisphosphate + ATP + 2 H+ + 7.8468e-07 prot_C5DPI6 -> 4,5-bis(diphospho)-1D-myo-inositol tetrakisphosphate + ADP + H2O in the cytoplasm. 4PP-IP5 pyrophosphorylation to 4,5-PP2-IP4 (No1), encoded by C5DPI6_ZYGRC.
- ATP + H+ + myo-inositol hexakisphosphate + 7.8468e-07 prot_C5DPI6 -> 5-diphospho-1D-myo-inositol pentakisphosphate + ADP in the cytoplasm. 5-diphosphoinositol-1,2,3,4,6-pentakisphosphate synthase (No1), encoded by C5DPI6_ZYGRC.
- 6-diphospho-1D-myo-inositol pentakisphosphate + ATP + 2 H+ + 7.8468e-07 prot_C5DPI6 -> 5,6-bis(diphospho)-1D-myo-inositol tetrakisphosphate + ADP + H2O in the cytoplasm. 6PP-IP5 pyrophosphorylation to 5,6-PP2-IP4 (No1), encoded by C5DPI6_ZYGRC.
- ATP + 5 H+ + myo-inositol 1,3,4,5,6-pentakisphosphate + 2 phosphate + 7.8468e-07 prot_C5DPI6 -> 5,6-bis(diphospho)-1D-myo-inositol tetrakisphosphate + ADP + 2 H2O in the cytoplasm. diphosphoinositol-1,3,4,6-tetrakisphosphate synthase (No1), encoded by C5DPI6_ZYGRC.
- 1D-myo-inositol 1-phosphate + H2O + 0.0005787 prot_C5E0X4 -> myo-inositol + phosphate in the cytoplasm. myo-inositol 1-phosphatase (No1), encoded by C5E0X4_ZYGRC.
- 1-phosphatidyl-1D-myo-inositol (1-16:0, 2-16:1) [vacuolar membrane] + ATP [vacuolar membrane] + 0.00035088 prot_C5DT03 [cytoplasm] + 0.00035088 prot_C5DUD5 [cytoplasm] -> H+ [vacuolar membrane] + ADP [vacuolar membrane] + 1-phosphatidyl-1D-myo-inositol 3-phosphate (1-16:0, 2-16:1) [vacuolar membrane]. phosphatidylinositol 3-kinase (1-16:0, 2-16:1), vacuolar membrane (No1), encoded by C5DUD5_ZYGRC and C5DT03_ZYGRC.
- ATP + 1-phosphatidyl-1D-myo-inositol 3-phosphate (1-16:0, 2-16:1) -> H+ + ADP + 1-phosphatidyl-1D-myo-inositol 3,5-bisphosphate (1-16:0, 2-16:1) in the vacuolar membrane. PI 3-P 5-kinase (1-16:0, 2-16:1), vacuolar membrane (EC 2.7.1.150), encoded by C5E1S3_ZYGRC.
- ATP [vacuolar membrane] + 1-phosphatidyl-1D-myo-inositol (1-16:1, 2-16:1) [vacuolar membrane] + 0.00035088 prot_C5DT03 [cytoplasm] + 0.00035088 prot_C5DUD5 [cytoplasm] -> H+ [vacuolar membrane] + ADP [vacuolar membrane] + 1-phosphatidyl-1D-myo-inositol 3-phosphate (1-16:1, 2-16:1) [vacuolar membrane]. phosphatidylinositol 3-kinase (1-16:1, 2-16:1), vacuolar membrane (No1), encoded by C5DUD5_ZYGRC and C5DT03_ZYGRC.
- ATP + 1-phosphatidyl-1D-myo-inositol 3-phosphate (1-16:1, 2-16:1) -> H+ + ADP + 1-phosphatidyl-1D-myo-inositol 3,5-bisphosphate (1-16:1, 2-16:1) in the vacuolar membrane. PI 3-P 5-kinase (1-16:1, 2-16:1), vacuolar membrane (EC 2.7.1.150), encoded by C5E1S3_ZYGRC.
- ATP [vacuolar membrane] + 1-phosphatidyl-1D-myo-inositol (1-18:0, 2-16:1) [vacuolar membrane] + 0.00035088 prot_C5DT03 [cytoplasm] + 0.00035088 prot_C5DUD5 [cytoplasm] -> H+ [vacuolar membrane] + ADP [vacuolar membrane] + 1-phosphatidyl-1D-myo-inositol 3-phosphate (1-18:0, 2-16:1) [vacuolar membrane]. phosphatidylinositol 3-kinase (1-18:0, 2-16:1), vacuolar membrane (No1), encoded by C5DUD5_ZYGRC and C5DT03_ZYGRC.
- ATP + 1-phosphatidyl-1D-myo-inositol 3-phosphate (1-18:0, 2-16:1) -> H+ + ADP + 1-phosphatidyl-1D-myo-inositol 3,5-bisphosphate (1-18:0, 2-16:1) in the vacuolar membrane. PI 3-P 5-kinase (1-18:0, 2-16:1), vacuolar membrane (EC 2.7.1.150), encoded by C5E1S3_ZYGRC.
- ATP [vacuolar membrane] + 1-phosphatidyl-1D-myo-inositol (1-18:1, 2-16:1) [vacuolar membrane] + 0.00035088 prot_C5DT03 [cytoplasm] + 0.00035088 prot_C5DUD5 [cytoplasm] -> H+ [vacuolar membrane] + ADP [vacuolar membrane] + 1-phosphatidyl-1D-myo-inositol 3-phosphate (1-18:1, 2-16:1) [vacuolar membrane]. phosphatidylinositol 3-kinase (1-18:1, 2-16:1), vacuolar membrane (No1), encoded by C5DUD5_ZYGRC and C5DT03_ZYGRC.
- ATP + 1-phosphatidyl-1D-myo-inositol 3-phosphate (1-18:1, 2-16:1) -> H+ + ADP + 1-phosphatidyl-1D-myo-inositol 3,5-bisphosphate (1-18:1, 2-16:1) in the vacuolar membrane. PI 3-P 5-kinase (1-18:1, 2-16:1), vacuolar membrane (EC 2.7.1.150), encoded by C5E1S3_ZYGRC.
- ATP [vacuolar membrane] + 1-phosphatidyl-1D-myo-inositol (1-16:0, 2-18:1) [vacuolar membrane] + 0.00035088 prot_C5DT03 [cytoplasm] + 0.00035088 prot_C5DUD5 [cytoplasm] -> H+ [vacuolar membrane] + ADP [vacuolar membrane] + 1-phosphatidyl-1D-myo-inositol 3-phosphate (1-16:0, 2-18:1) [vacuolar membrane]. phosphatidylinositol 3-kinase (1-16:0, 2-18:1), vacuolar membrane (No1), encoded by C5DUD5_ZYGRC and C5DT03_ZYGRC.
- ATP + 1-phosphatidyl-1D-myo-inositol 3-phosphate (1-16:0, 2-18:1) -> H+ + ADP + 1-phosphatidyl-1D-myo-inositol 3,5-bisphosphate (1-16:0, 2-18:1) in the vacuolar membrane. PI 3-P 5-kinase (1-16:0, 2-18:1), vacuolar membrane (EC 2.7.1.150), encoded by C5E1S3_ZYGRC.
- ATP [vacuolar membrane] + 1-phosphatidyl-1D-myo-inositol (1-16:1, 2-18:1) [vacuolar membrane] + 0.00035088 prot_C5DT03 [cytoplasm] + 0.00035088 prot_C5DUD5 [cytoplasm] -> H+ [vacuolar membrane] + ADP [vacuolar membrane] + 1-phosphatidyl-1D-myo-inositol 3-phosphate (1-16:1, 2-18:1) [vacuolar membrane]. phosphatidylinositol 3-kinase (1-16:1, 2-18:1), vacuolar membrane (No1), encoded by C5DUD5_ZYGRC and C5DT03_ZYGRC.
- ATP + 1-phosphatidyl-1D-myo-inositol 3-phosphate (1-16:1, 2-18:1) -> H+ + ADP + 1-phosphatidyl-1D-myo-inositol 3,5-bisphosphate (1-16:1, 2-18:1) in the vacuolar membrane. PI 3-P 5-kinase (1-16:1, 2-18:1), vacuolar membrane (EC 2.7.1.150), encoded by C5E1S3_ZYGRC.
- ATP [vacuolar membrane] + 1-phosphatidyl-1D-myo-inositol (1-18:0, 2-18:1) [vacuolar membrane] + 0.00035088 prot_C5DT03 [cytoplasm] + 0.00035088 prot_C5DUD5 [cytoplasm] -> H+ [vacuolar membrane] + ADP [vacuolar membrane] + 1-phosphatidyl-1D-myo-inositol 3-phosphate (1-18:0, 2-18:1) [vacuolar membrane]. phosphatidylinositol 3-kinase (1-18:0, 2-18:1), vacuolar membrane (No1), encoded by C5DUD5_ZYGRC and C5DT03_ZYGRC.
- ATP + 1-phosphatidyl-1D-myo-inositol 3-phosphate (1-18:0, 2-18:1) -> H+ + ADP + 1-phosphatidyl-1D-myo-inositol 3,5-bisphosphate (1-18:0, 2-18:1) in the vacuolar membrane. PI 3-P 5-kinase (1-18:0, 2-18:1), vacuolar membrane (EC 2.7.1.150), encoded by C5E1S3_ZYGRC.
- ATP [vacuolar membrane] + 1-phosphatidyl-1D-myo-inositol (1-18:1, 2-18:1) [vacuolar membrane] + 0.00035088 prot_C5DT03 [cytoplasm] + 0.00035088 prot_C5DUD5 [cytoplasm] -> H+ [vacuolar membrane] + ADP [vacuolar membrane] + 1-phosphatidyl-1D-myo-inositol 3-phosphate (1-18:1, 2-18:1) [vacuolar membrane]. phosphatidylinositol 3-kinase (1-18:1, 2-18:1), vacuolar membrane (No1), encoded by C5DUD5_ZYGRC and C5DT03_ZYGRC.
- ATP + 1-phosphatidyl-1D-myo-inositol 3-phosphate (1-18:1, 2-18:1) -> H+ + ADP + 1-phosphatidyl-1D-myo-inositol 3,5-bisphosphate (1-18:1, 2-18:1) in the vacuolar membrane. PI 3-P 5-kinase (1-18:1, 2-18:1), vacuolar membrane (EC 2.7.1.150), encoded by C5E1S3_ZYGRC.
- H2O + 1-phosphatidyl-1D-myo-inositol 4,5-bisphosphate (1-16:0, 2-16:1) + 3.2023e-07 prot_C5DWX3 -> H+ + diglyceride (1-16:0, 2-16:1) + 1D-myo-inositol 1,4,5-trisphosphate in the cytoplasm. PI 4,5-P2 phospholipase C (1-16:0, 2-16:1), cytoplasm (No1), encoded by C5DWX3_ZYGRC.
- H2O + 1-phosphatidyl-1D-myo-inositol 4,5-bisphosphate (1-16:1, 2-16:1) + 3.2023e-07 prot_C5DWX3 -> H+ + 1D-myo-inositol 1,4,5-trisphosphate + diglyceride (1-16:1, 2-16:1) in the cytoplasm. PI 4,5-P2 phospholipase C (1-16:1, 2-16:1), cytoplasm (No1), encoded by C5DWX3_ZYGRC.
- H2O + 1-phosphatidyl-1D-myo-inositol 4,5-bisphosphate (1-18:0, 2-16:1) + 3.2023e-07 prot_C5DWX3 -> H+ + 1D-myo-inositol 1,4,5-trisphosphate + diglyceride (1-18:0, 2-16:1) in the cytoplasm. PI 4,5-P2 phospholipase C (1-18:0, 2-16:1), cytoplasm (No1), encoded by C5DWX3_ZYGRC.
- H2O + 1-phosphatidyl-1D-myo-inositol 4,5-bisphosphate (1-18:1, 2-16:1) + 3.2023e-07 prot_C5DWX3 -> H+ + 1D-myo-inositol 1,4,5-trisphosphate + diglyceride (1-18:1, 2-16:1) in the cytoplasm. PI 4,5-P2 phospholipase C (1-18:1, 2-16:1), cytoplasm (No1), encoded by C5DWX3_ZYGRC.
- H2O + 1-phosphatidyl-1D-myo-inositol 4,5-bisphosphate (1-16:0, 2-18:1) + 3.2023e-07 prot_C5DWX3 -> H+ + 1D-myo-inositol 1,4,5-trisphosphate + diglyceride (1-16:0, 2-18:1) in the cytoplasm. PI 4,5-P2 phospholipase C (1-16:0, 2-18:1), cytoplasm (No1), encoded by C5DWX3_ZYGRC.
- H2O + 1-phosphatidyl-1D-myo-inositol 4,5-bisphosphate (1-16:1, 2-18:1) + 3.2023e-07 prot_C5DWX3 -> H+ + 1D-myo-inositol 1,4,5-trisphosphate + diglyceride (1-16:1, 2-18:1) in the cytoplasm. PI 4,5-P2 phospholipase C (1-16:1, 2-18:1), cytoplasm (No1), encoded by C5DWX3_ZYGRC.
- H2O + 1-phosphatidyl-1D-myo-inositol 4,5-bisphosphate (1-18:0, 2-18:1) + 3.2023e-07 prot_C5DWX3 -> H+ + 1D-myo-inositol 1,4,5-trisphosphate + diglyceride (1-18:0, 2-18:1) in the cytoplasm. PI 4,5-P2 phospholipase C (1-18:0, 2-18:1), cytoplasm (No1), encoded by C5DWX3_ZYGRC.
- H2O + 1-phosphatidyl-1D-myo-inositol 4,5-bisphosphate (1-18:1, 2-18:1) + 3.2023e-07 prot_C5DWX3 -> H+ + 1D-myo-inositol 1,4,5-trisphosphate + diglyceride (1-18:1, 2-18:1) in the cytoplasm. PI 4,5-P2 phospholipase C (1-18:1, 2-18:1), cytoplasm (No1), encoded by C5DWX3_ZYGRC.
- H+ + phosphatidate (1-16:0, 2-16:1) + CTP -> diphosphate + CDP-diacylglycerol (1-16:0, 2-16:1) in the endoplasmic reticulum membrane. CDP-diacylglycerol synthase (1-16:0, 2-16:1), ER membrane (EC 2.7.7.41), encoded by C5DPJ6_ZYGRC.
- diphosphate + CDP-diacylglycerol (1-16:0, 2-16:1) -> H+ + phosphatidate (1-16:0, 2-16:1) + CTP in the endoplasmic reticulum membrane. CDP-diacylglycerol synthase (1-16:0, 2-16:1), ER membrane (reversible) (EC 2.7.7.41), encoded by C5DPJ6_ZYGRC.
- H+ + phosphatidate (1-16:1, 2-16:1) + CTP -> diphosphate + CDP-diacylglycerol (1-16:1, 2-16:1) in the endoplasmic reticulum membrane. CDP-diacylglycerol synthase (1-16:1, 2-16:1), ER membrane (EC 2.7.7.41), encoded by C5DPJ6_ZYGRC.
- diphosphate + CDP-diacylglycerol (1-16:1, 2-16:1) -> H+ + phosphatidate (1-16:1, 2-16:1) + CTP in the endoplasmic reticulum membrane. CDP-diacylglycerol synthase (1-16:1, 2-16:1), ER membrane (reversible) (EC 2.7.7.41), encoded by C5DPJ6_ZYGRC.
- H+ + phosphatidate (1-18:0, 2-16:1) + CTP -> diphosphate + CDP-diacylglycerol (1-18:0, 2-16:1) in the endoplasmic reticulum membrane. CDP-diacylglycerol synthase (1-18:0, 2-16:1), ER membrane (EC 2.7.7.41), encoded by C5DPJ6_ZYGRC.
- diphosphate + CDP-diacylglycerol (1-18:0, 2-16:1) -> H+ + phosphatidate (1-18:0, 2-16:1) + CTP in the endoplasmic reticulum membrane. CDP-diacylglycerol synthase (1-18:0, 2-16:1), ER membrane (reversible) (EC 2.7.7.41), encoded by C5DPJ6_ZYGRC.
- H+ + phosphatidate (1-18:1, 2-16:1) + CTP -> diphosphate + CDP-diacylglycerol (1-18:1, 2-16:1) in the endoplasmic reticulum membrane. CDP-diacylglycerol synthase (1-18:1, 2-16:1), ER membrane (EC 2.7.7.41), encoded by C5DPJ6_ZYGRC.
- diphosphate + CDP-diacylglycerol (1-18:1, 2-16:1) -> H+ + phosphatidate (1-18:1, 2-16:1) + CTP in the endoplasmic reticulum membrane. CDP-diacylglycerol synthase (1-18:1, 2-16:1), ER membrane (reversible) (EC 2.7.7.41), encoded by C5DPJ6_ZYGRC.
- H+ + phosphatidate (1-16:0, 2-18:1) + CTP -> diphosphate + CDP-diacylglycerol (1-16:0, 2-18:1) in the endoplasmic reticulum membrane. CDP-diacylglycerol synthase (1-16:0, 2-18:1), ER membrane (EC 2.7.7.41), encoded by C5DPJ6_ZYGRC.
- diphosphate + CDP-diacylglycerol (1-16:0, 2-18:1) -> H+ + phosphatidate (1-16:0, 2-18:1) + CTP in the endoplasmic reticulum membrane. CDP-diacylglycerol synthase (1-16:0, 2-18:1), ER membrane (reversible) (EC 2.7.7.41), encoded by C5DPJ6_ZYGRC.
- H+ + phosphatidate (1-16:1, 2-18:1) + CTP -> diphosphate + CDP-diacylglycerol (1-16:1, 2-18:1) in the endoplasmic reticulum membrane. CDP-diacylglycerol synthase (1-16:1, 2-18:1), ER membrane (EC 2.7.7.41), encoded by C5DPJ6_ZYGRC.
- diphosphate + CDP-diacylglycerol (1-16:1, 2-18:1) -> H+ + phosphatidate (1-16:1, 2-18:1) + CTP in the endoplasmic reticulum membrane. CDP-diacylglycerol synthase (1-16:1, 2-18:1), ER membrane (reversible) (EC 2.7.7.41), encoded by C5DPJ6_ZYGRC.
- H+ + phosphatidate (1-18:0, 2-18:1) + CTP -> diphosphate + CDP-diacylglycerol (1-18:0, 2-18:1) in the endoplasmic reticulum membrane. CDP-diacylglycerol synthase (1-18:0, 2-18:1), ER membrane (EC 2.7.7.41), encoded by C5DPJ6_ZYGRC.
- diphosphate + CDP-diacylglycerol (1-18:0, 2-18:1) -> H+ + phosphatidate (1-18:0, 2-18:1) + CTP in the endoplasmic reticulum membrane. CDP-diacylglycerol synthase (1-18:0, 2-18:1), ER membrane (reversible) (EC 2.7.7.41), encoded by C5DPJ6_ZYGRC.
- H+ + phosphatidate (1-18:1, 2-18:1) + CTP -> diphosphate + CDP-diacylglycerol (1-18:1, 2-18:1) in the endoplasmic reticulum membrane. CDP-diacylglycerol synthase (1-18:1, 2-18:1), ER membrane (EC 2.7.7.41), encoded by C5DPJ6_ZYGRC.
- diphosphate + CDP-diacylglycerol (1-18:1, 2-18:1) -> H+ + phosphatidate (1-18:1, 2-18:1) + CTP in the endoplasmic reticulum membrane. CDP-diacylglycerol synthase (1-18:1, 2-18:1), ER membrane (reversible) (EC 2.7.7.41), encoded by C5DPJ6_ZYGRC.
- CDP-diacylglycerol (1-18:1, 2-18:1) [endoplasmic reticulum membrane] + myo-inositol [endoplasmic reticulum membrane] + 0.00061275 prot_C5DTZ5 [cytoplasm] -> H+ [endoplasmic reticulum membrane] + CMP [endoplasmic reticulum membrane] + 1-phosphatidyl-1D-myo-inositol (1-18:1, 2-18:1) [endoplasmic reticulum membrane]. PI synthase (1-18:1, 2-18:1), ER membrane (No1), encoded by C5DTZ5_ZYGRC.
- CDP-diacylglycerol (1-18:0, 2-18:1) [endoplasmic reticulum membrane] + myo-inositol [endoplasmic reticulum membrane] + 0.00061275 prot_C5DTZ5 [cytoplasm] -> H+ [endoplasmic reticulum membrane] + CMP [endoplasmic reticulum membrane] + 1-phosphatidyl-1D-myo-inositol (1-18:0, 2-18:1) [endoplasmic reticulum membrane]. PI synthase (1-18:0, 2-18:1), ER membrane (No1), encoded by C5DTZ5_ZYGRC.
- CDP-diacylglycerol (1-16:1, 2-18:1) [endoplasmic reticulum membrane] + myo-inositol [endoplasmic reticulum membrane] + 0.00061275 prot_C5DTZ5 [cytoplasm] -> H+ [endoplasmic reticulum membrane] + CMP [endoplasmic reticulum membrane] + 1-phosphatidyl-1D-myo-inositol (1-16:1, 2-18:1) [endoplasmic reticulum membrane]. PI synthase (1-16:1, 2-18:1), ER membrane (No1), encoded by C5DTZ5_ZYGRC.
- CDP-diacylglycerol (1-16:0, 2-18:1) [endoplasmic reticulum membrane] + myo-inositol [endoplasmic reticulum membrane] + 0.00061275 prot_C5DTZ5 [cytoplasm] -> H+ [endoplasmic reticulum membrane] + CMP [endoplasmic reticulum membrane] + 1-phosphatidyl-1D-myo-inositol (1-16:0, 2-18:1) [endoplasmic reticulum membrane]. PI synthase (1-16:0, 2-18:1), ER membrane (No1), encoded by C5DTZ5_ZYGRC.
- CDP-diacylglycerol (1-18:1, 2-16:1) [endoplasmic reticulum membrane] + myo-inositol [endoplasmic reticulum membrane] + 0.00061275 prot_C5DTZ5 [cytoplasm] -> H+ [endoplasmic reticulum membrane] + CMP [endoplasmic reticulum membrane] + 1-phosphatidyl-1D-myo-inositol (1-18:1, 2-16:1) [endoplasmic reticulum membrane]. PI synthase (1-18:1, 2-16:1), ER membrane (No1), encoded by C5DTZ5_ZYGRC.
- CDP-diacylglycerol (1-18:0, 2-16:1) [endoplasmic reticulum membrane] + myo-inositol [endoplasmic reticulum membrane] + 0.00061275 prot_C5DTZ5 [cytoplasm] -> H+ [endoplasmic reticulum membrane] + CMP [endoplasmic reticulum membrane] + 1-phosphatidyl-1D-myo-inositol (1-18:0, 2-16:1) [endoplasmic reticulum membrane]. PI synthase (1-18:0, 2-16:1), ER membrane (No1), encoded by C5DTZ5_ZYGRC.
- CDP-diacylglycerol (1-16:1, 2-16:1) [endoplasmic reticulum membrane] + myo-inositol [endoplasmic reticulum membrane] + 0.00061275 prot_C5DTZ5 [cytoplasm] -> H+ [endoplasmic reticulum membrane] + CMP [endoplasmic reticulum membrane] + 1-phosphatidyl-1D-myo-inositol (1-16:1, 2-16:1) [endoplasmic reticulum membrane]. PI synthase (1-16:1, 2-16:1), ER membrane (No1), encoded by C5DTZ5_ZYGRC.
- CDP-diacylglycerol (1-16:0, 2-16:1) [endoplasmic reticulum membrane] + myo-inositol [endoplasmic reticulum membrane] + 0.00061275 prot_C5DTZ5 [cytoplasm] -> H+ [endoplasmic reticulum membrane] + CMP [endoplasmic reticulum membrane] + 1-phosphatidyl-1D-myo-inositol (1-16:0, 2-16:1) [endoplasmic reticulum membrane]. PI synthase (1-16:0, 2-16:1), ER membrane (No1), encoded by C5DTZ5_ZYGRC.
- phosphatidate (1-16:0, 2-16:1) + CTP + H+ -> diphosphate + CDP-diacylglycerol (1-16:0, 2-16:1) in the mitochondrial membrane. CDP-diacylglycerol synthase (1-16:0, 2-16:1), mitochondrial membrane (EC 2.7.7.41), encoded by C5DPJ6_ZYGRC.
- diphosphate + CDP-diacylglycerol (1-16:0, 2-16:1) -> phosphatidate (1-16:0, 2-16:1) + CTP + H+ in the mitochondrial membrane. CDP-diacylglycerol synthase (1-16:0, 2-16:1), mitochondrial membrane (reversible) (EC 2.7.7.41), encoded by C5DPJ6_ZYGRC.
- CTP + H+ + phosphatidate (1-16:1, 2-16:1) -> diphosphate + CDP-diacylglycerol (1-16:1, 2-16:1) in the mitochondrial membrane. CDP-diacylglycerol synthase (1-16:1, 2-16:1), mitochondrial membrane (EC 2.7.7.41), encoded by C5DPJ6_ZYGRC.
- diphosphate + CDP-diacylglycerol (1-16:1, 2-16:1) -> CTP + H+ + phosphatidate (1-16:1, 2-16:1) in the mitochondrial membrane. CDP-diacylglycerol synthase (1-16:1, 2-16:1), mitochondrial membrane (reversible) (EC 2.7.7.41), encoded by C5DPJ6_ZYGRC.
- CTP + H+ + phosphatidate (1-18:0, 2-16:1) -> diphosphate + CDP-diacylglycerol (1-18:0, 2-16:1) in the mitochondrial membrane. CDP-diacylglycerol synthase (1-18:0, 2-16:1), mitochondrial membrane (EC 2.7.7.41), encoded by C5DPJ6_ZYGRC.
- diphosphate + CDP-diacylglycerol (1-18:0, 2-16:1) -> CTP + H+ + phosphatidate (1-18:0, 2-16:1) in the mitochondrial membrane. CDP-diacylglycerol synthase (1-18:0, 2-16:1), mitochondrial membrane (reversible) (EC 2.7.7.41), encoded by C5DPJ6_ZYGRC.
- CTP + H+ + phosphatidate (1-18:1, 2-16:1) -> diphosphate + CDP-diacylglycerol (1-18:1, 2-16:1) in the mitochondrial membrane. CDP-diacylglycerol synthase (1-18:1, 2-16:1), mitochondrial membrane (EC 2.7.7.41), encoded by C5DPJ6_ZYGRC.
- diphosphate + CDP-diacylglycerol (1-18:1, 2-16:1) -> CTP + H+ + phosphatidate (1-18:1, 2-16:1) in the mitochondrial membrane. CDP-diacylglycerol synthase (1-18:1, 2-16:1), mitochondrial membrane (reversible) (EC 2.7.7.41), encoded by C5DPJ6_ZYGRC.
- CTP + H+ + phosphatidate (1-16:0, 2-18:1) -> diphosphate + CDP-diacylglycerol (1-16:0, 2-18:1) in the mitochondrial membrane. CDP-diacylglycerol synthase (1-16:0, 2-18:1), mitochondrial membrane (EC 2.7.7.41), encoded by C5DPJ6_ZYGRC.
- diphosphate + CDP-diacylglycerol (1-16:0, 2-18:1) -> CTP + H+ + phosphatidate (1-16:0, 2-18:1) in the mitochondrial membrane. CDP-diacylglycerol synthase (1-16:0, 2-18:1), mitochondrial membrane (reversible) (EC 2.7.7.41), encoded by C5DPJ6_ZYGRC.
- CTP + H+ + phosphatidate (1-16:1, 2-18:1) -> diphosphate + CDP-diacylglycerol (1-16:1, 2-18:1) in the mitochondrial membrane. CDP-diacylglycerol synthase (1-16:1, 2-18:1), mitochondrial membrane (EC 2.7.7.41), encoded by C5DPJ6_ZYGRC.
- diphosphate + CDP-diacylglycerol (1-16:1, 2-18:1) -> CTP + H+ + phosphatidate (1-16:1, 2-18:1) in the mitochondrial membrane. CDP-diacylglycerol synthase (1-16:1, 2-18:1), mitochondrial membrane (reversible) (EC 2.7.7.41), encoded by C5DPJ6_ZYGRC.

Subsystem: Phosphatidylinositol signaling system